N(7)-methylguanine-tRNA biosynthesis in Psychroflexus salarius

Class: tRNA modification. Proteins placed by automatic annotation (unreviewed entries).

Member: tRNA (guanine(46)-N(7))-methyltransferase (EC 2.1.1.33). Genes: trmB (SAMN05444278_10631, A0A1M4WJC2)
  guanosine(46) in tRNA + S-adenosyl-L-methionine = N(7)-methylguanosine(46) in tRNA + S-adenosyl-L-homocysteine [RHEA:42708]
